Methane degradation in Candida albicans SC5314

Class: Energy metabolism. Proteins placed by automatic annotation (unreviewed entries).

Member: alcohol oxidase (EC 1.1.3.13). Genes: CAALFM_CR07250CA (A0A1D8PTG0)
  a primary alcohol + O2 = an aldehyde + H2O2 [RHEA:19829]
